# Glyoxylate and dicarboxylate metabolism - Chelonia mydas (green sea turtle)
KEGG pathway cmy00630
Organism: Chelonia mydas (green sea turtle) (Eukaryotes > Animals > Reptiles > Testudines)
The steps and any description are KEGG's general ones. This genome's genes are matched to them by orthology.
Class: Metabolism > Carbohydrate metabolism

[Propanoyl-CoA metabolism, propanoyl-CoA => succinyl-CoA (module M00741, complete in this genome)]
(1) Propanoyl-CoA => (S)-Methylmalonyl-CoA. ATP + Propanoyl-CoA + HCO3- <=> ADP + Orthophosphate + (S)-Methylmalonyl-CoA (R01859, EC 6.4.1.3). Catalysed by propionyl-CoA carboxylase alpha subunit: PCCA (102937435); propionyl-CoA carboxylase beta subunit: PCCB (102937312).
(2) (S)-Methylmalonyl-CoA => (R)-Methylmalonyl-CoA. (R)-Methylmalonyl-CoA <=> (S)-Methylmalonyl-CoA (R02765, EC 5.1.99.1). Catalysed by methylmalonyl-CoA/ethylmalonyl-CoA epimerase: MCEE (102944263).
(3) (R)-Methylmalonyl-CoA <=> Succinyl-CoA (R00833, EC 5.4.99.2). Catalysed by methylmalonyl-CoA mutase: MMUT (102931088).

[Photorespiration (module M00532, partly present)]
(1) D-Ribulose 1,5-bisphosphate => 2-Phosphoglycolate + 3-Phospho-D-glycerate. Reaction R03140. No gene is listed for this step.
(2) 2-Phosphoglycolate => Glycolate. 2-Phosphoglycolate + H2O <=> Glycolate + Orthophosphate (R01334, EC 3.1.3.18). Catalysed by phosphoglycolate phosphatase: PGP (119567225).
(3) Glycolate + Oxygen <=> Glyoxylate + Hydrogen peroxide (R00475, EC 1.1.3.15). Catalysed by (S)-2-hydroxy-acid oxidase: HAO2 (102935106), HAO1 (102941794).
(4) Hydrogen peroxide => Oxygen. 2 Hydrogen peroxide <=> Oxygen + 2 H2O (R00009, EC 1.11.1.6). Catalysed by catalase: CAT (102933589).
(5) From the product of step 3: Glyoxylate + L-Glutamate => 2-Oxoglutarate + Glycine. Glycine + 2-Oxoglutarate <=> Glyoxylate + L-Glutamate (R00372, EC 2.6.1.44). Catalysed by alanine-glyoxylate transaminase / (R)-3-amino-2-methylpropionate-pyruvate transaminase: AGXT2 (102930944); alanine-glyoxylate transaminase / serine-glyoxylate transaminase / serine-pyruvate transaminase: AGXT (102946946).
  Alternative to step 5: Glyoxylate => Glycine. L-Alanine + Glyoxylate <=> Pyruvate + Glycine (R00369, EC 2.6.1.44). Catalysed by alanine-glyoxylate transaminase / (R)-3-amino-2-methylpropionate-pyruvate transaminase: AGXT2; alanine-glyoxylate transaminase / serine-glyoxylate transaminase / serine-pyruvate transaminase: AGXT.
(6) Glycine => L-Serine. 5,10-Methylenetetrahydrofolate + Glycine + H2O <=> Tetrahydrofolate + L-Serine (R00945, EC 2.1.2.1). Catalysed by glycine hydroxymethyltransferase: SHMT1 (102942517), SHMT2 (114021057).
(7) L-Serine + Glyoxylate <=> Hydroxypyruvate + Glycine (R00588, EC 2.6.1.45). Catalysed by alanine-glyoxylate transaminase / serine-glyoxylate transaminase / serine-pyruvate transaminase: AGXT.
(8) Hydroxypyruvate => D-Glycerate. D-Glycerate + NAD+ <=> Hydroxypyruvate + NADH + H+ (R01388, EC 1.1.1.81). Catalysed by glyoxylate/hydroxypyruvate reductase: 102937531, 102937755. Alternatively: D-Glycerate + NADP+ <=> Hydroxypyruvate + NADPH + H+ (R01392, EC 1.1.1.79, 1.1.1.81). Catalysed by glyoxylate/hydroxypyruvate reductase: 102937531, 102937755.
(9) D-Glycerate => 3-Phospho-D-glycerate. Reaction R01514. No gene is listed for this step.
(10) From the product of step 7: Glycine => Ammonia. Glycine + Tetrahydrofolate + NAD+ <=> 5,10-Methylenetetrahydrofolate + Ammonia + CO2 + NADH + H+ (R01221, EC 1.4.1.27). Catalysed by glycine cleavage system P protein (glycine dehydrogenase): GLDC (102934487); dihydrolipoyl dehydrogenase: DLD (102929843); glycine cleavage system T protein (aminomethyltransferase): AMT (102934727); glycine cleavage system H protein: GCSH (102940954).

[Glyoxylate cycle (module M00012, partly present)]
(1) Acetyl-CoA + Oxaloacetate <=> Citrate. Citrate + CoA <=> Acetyl-CoA + H2O + Oxaloacetate (R00351, EC 2.3.3.1). Catalysed by citrate synthase: CS (102946342).
(2) Citrate <=> cis-Aconitate. Citrate <=> cis-Aconitate + H2O (R01325, EC 4.2.1.3). Catalysed by aconitate hydratase: ACO1 (102936294), ACO2 (102945765).
(3) cis-Aconitate <=> Isocitrate. Isocitrate <=> cis-Aconitate + H2O (R01900, EC 4.2.1.3). Catalysed by aconitate hydratase: ACO1, ACO2.
(4) Isocitrate => Glyoxylate. Reaction R00479. No gene is listed for this step.
(5) Acetyl-CoA + Glyoxylate => (S)-Malate. Reaction R00472 or R00473 then R10612. No gene is listed for this step.
(6) (S)-Malate <=> Oxaloacetate. (S)-Malate + NAD+ <=> Oxaloacetate + NADH + H+ (R00342, EC 1.1.1.37). Catalysed by malate dehydrogenase: MDH1 (102938108); malate dehydrogenase: MDH2 (102930226).

[Further reactions]
  Acetyl-CoA => Acetoacetyl-CoA. 2 Acetyl-CoA <=> CoA + Acetoacetyl-CoA (R00238, EC 2.3.1.9). Catalysed by acetyl-CoA C-acetyltransferase: ACAT1 (102935749), ACAT2 (102937367).
  (2S)-Ethylmalonyl-CoA <=> (2R)-Ethylmalonyl-CoA (R09979, EC 5.1.99.1). Catalysed by methylmalonyl-CoA/ethylmalonyl-CoA epimerase: MCEE.
  Glycolate <=> Glyoxylate. Glycolate + NADP+ <=> Glyoxylate + NADPH + H+ (R00465, EC 1.1.1.79). Catalysed by glyoxylate/hydroxypyruvate reductase: 102937531, 102937755.
  L-Glutamate => L-Glutamine. ATP + L-Glutamate + Ammonia <=> ADP + Orthophosphate + L-Glutamine (R00253, EC 6.3.1.2). Catalysed by glutamine synthetase: 102933212, GLUL (102945184).
  Hydroxypyruvate <=> 2-Hydroxy-3-oxopropanoate (R01394, EC 5.3.1.22). Catalysed by hydroxypyruvate isomerase: HYI (102940962).
  D-Glycerate => 2-Phospho-D-glycerate. D-Glycerate + ATP <=> 2-Phospho-D-glycerate + ADP (R08572, EC 2.7.1.165). Catalysed by glycerate 2-kinase: GLYCTK (102937579).
  Acetate => Acetyl-CoA. ATP + Acetate + CoA <=> AMP + Diphosphate + Acetyl-CoA (R00235, EC 6.2.1.1). Catalysed by acetyl-CoA synthetase: ACSS1 (102932874), 102943359, ACSS2 (102947728).
  4-Hydroxy-2-oxoglutarate <=> Pyruvate + Glyoxylate (R00470, EC 4.1.3.16). Catalysed by 4-hydroxy-2-oxoglutarate aldolase: HOGA1 (114018236).
  N-Formylderivatives => Formate. L-Formylkynurenine + H2O <=> Formate + L-Kynurenine (R01959, EC 3.5.1.9). Catalysed by arylformamidase: AFMID (102934783).

[Modules complete in this genome]
  Propanoyl-CoA metabolism, propanoyl-CoA => succinyl-CoA (M00741)
  Glycine cleavage system (M00621)
